# Arginine and proline metabolism - Pantoea alhagi
KEGG pathway palh00330
Organism: Pantoea alhagi (Prokaryotes > Bacteria > Enterobacteria > Pantoea)
Derived from the reference map by orthology, which does not show that the pathway is active here.
Class: Metabolism > Amino acid metabolism

Arginine succinyltransferase pathway, arginine => glutamate (module M00879, complete in this genome):
(1) L-Arginine => N2-Succinyl-L-arginine. Succinyl-CoA + L-Arginine <=> CoA + N2-Succinyl-L-arginine (R00832, EC 2.3.1.109). Catalysed by arginine N-succinyltransferase: B1H58_18425.
(2) N2-Succinyl-L-arginine => N2-Succinyl-L-ornithine. N2-Succinyl-L-arginine + 2 H2O <=> N2-Succinyl-L-ornithine + CO2 + 2 Ammonia (R04189, EC 3.5.3.23). Catalysed by succinylarginine dihydrolase: B1H58_18415.
(3) N2-Succinyl-L-ornithine => N-Succinyl-L-glutamate 5-semialdehyde. N2-Succinyl-L-ornithine + 2-Oxoglutarate <=> N-Succinyl-L-glutamate 5-semialdehyde + L-Glutamate (R04217, EC 2.6.1.81). Catalysed by succinylornithine aminotransferase: B1H58_18430.
(4) N-Succinyl-L-glutamate 5-semialdehyde => N-Succinyl-L-glutamate. N-Succinyl-L-glutamate 5-semialdehyde + NAD+ + H2O <=> N-Succinyl-L-glutamate + NADH + H+ (R05049, EC 1.2.1.71). Catalysed by succinylglutamic semialdehyde dehydrogenase: B1H58_18420.
(5) N-Succinyl-L-glutamate => L-Glutamate. N-Succinyl-L-glutamate + H2O <=> L-Glutamate + Succinate (R00411, EC 3.5.1.96). Catalysed by succinylglutamate desuccinylase: B1H58_18410.

Polyamine biosynthesis, arginine => agmatine => putrescine => spermidine (module M00133, complete in this genome):
(1) L-Arginine => Agmatine. L-Arginine <=> Agmatine + CO2 (R00566, EC 4.1.1.19). Catalysed by arginine decarboxylase: B1H58_10960.
(2) Agmatine => Putrescine. Agmatine + H2O <=> Putrescine + Urea (R01157, EC 3.5.3.11). Catalysed by agmatinase: B1H58_10965.
(3) New starting compound: S-Adenosyl-L-methionine => S-Adenosylmethioninamine. S-Adenosyl-L-methionine + H+ <=> S-Adenosylmethioninamine + CO2 (R00178, EC 4.1.1.50). Catalysed by S-adenosylmethionine decarboxylase: B1H58_03275.
(4) S-Adenosylmethioninamine + Putrescine => Spermidine. S-Adenosylmethioninamine + Putrescine <=> 5'-Methylthioadenosine + Spermidine (R01920, EC 2.5.1.16). Catalysed by spermidine synthase: B1H58_03270.

Proline biosynthesis, glutamate => proline (module M00015, complete in this genome):
(1) L-Glutamate => L-Glutamyl 5-phosphate. ATP + L-Glutamate <=> ADP + L-Glutamyl 5-phosphate (R00239, EC 2.7.2.11). Catalysed by glutamate 5-kinase: B1H58_02615.
(2) L-Glutamyl 5-phosphate => L-Glutamate 5-semialdehyde. L-Glutamate 5-semialdehyde + Orthophosphate + NADP+ <=> L-Glutamyl 5-phosphate + NADPH + H+ (R03313, EC 1.2.1.41). Catalysed by glutamate-5-semialdehyde dehydrogenase: B1H58_02610.
(3) L-Glutamate 5-semialdehyde <=> (S)-1-Pyrroline-5-carboxylate. L-Glutamate 5-semialdehyde <=> (S)-1-Pyrroline-5-carboxylate + H2O (R03314). Non-enzymatic.
(4) (S)-1-Pyrroline-5-carboxylate <=> L-Proline. L-Proline + NADP+ <=> (S)-1-Pyrroline-5-carboxylate + NADPH + H+ (R01251, EC 1.5.1.2). Catalysed by pyrroline-5-carboxylate reductase: B1H58_02120.

Proline degradation, proline => glutamate (module M00970, complete in this genome):
(1) L-Proline => (S)-1-Pyrroline-5-carboxylate. L-Proline + Quinone <=> (S)-1-Pyrroline-5-carboxylate + Hydroquinone (R01253, EC 1.5.5.2). Catalysed by RHH-type transcriptional regulator, proline utilization regulon repressor / proline dehydrogenase / delta 1-pyrroline-5-carboxylate dehydrogenase: putA (B1H58_15760).
(2) (S)-1-Pyrroline-5-carboxylate <=> L-Glutamate 5-semialdehyde. L-Glutamate 5-semialdehyde <=> (S)-1-Pyrroline-5-carboxylate + H2O (R03314). Non-enzymatic.
(3) L-Glutamate 5-semialdehyde => L-Glutamate. L-Glutamate 5-semialdehyde + NADP+ + H2O <=> L-Glutamate + NADPH + H+ (R13148, EC 1.2.1.88). Catalysed by RHH-type transcriptional regulator, proline utilization regulon repressor / proline dehydrogenase / delta 1-pyrroline-5-carboxylate dehydrogenase: putA.

GABA biosynthesis, prokaryotes, putrescine => GABA (module M00136, partly present):
(1) Putrescine => gamma-L-Glutamylputrescine. ATP + L-Glutamate + Putrescine <=> ADP + Orthophosphate + gamma-L-Glutamylputrescine (R07414, EC 6.3.1.11). Catalysed by gamma-glutamylputrescine synthase: B1H58_14675.
(2) gamma-L-Glutamylputrescine => gamma-Glutamyl-gamma-aminobutyraldehyde. gamma-L-Glutamylputrescine + H2O + Oxygen <=> gamma-Glutamyl-gamma-aminobutyraldehyde + Ammonia + Hydrogen peroxide (R07415, EC 1.4.3.-). Catalysed by gamma-glutamylputrescine oxidase: B1H58_14660.
(3) gamma-Glutamyl-gamma-aminobutyraldehyde => 4-(L-gamma-Glutamylamino)butanoate. Reaction R07417 or R07418. No gene is listed for this step.
(4) 4-(L-gamma-Glutamylamino)butanoate => 4-Aminobutanoate. 4-(L-gamma-Glutamylamino)butanoate + H2O <=> 4-Aminobutanoate + L-Glutamate (R07419, EC 3.5.1.94). Catalysed by gamma-glutamyl-gamma-aminobutyrate hydrolase: B1H58_14670.

Further reactions:
* (S)-1-Pyrroline-5-carboxylate <=> L-Proline. L-Proline + NAD+ <=> (S)-1-Pyrroline-5-carboxylate + NADH + H+ (R01248, EC 1.5.1.2). Catalysed by pyrroline-5-carboxylate reductase: B1H58_02120.
* L-Ornithine => Putrescine. L-Ornithine <=> Putrescine + CO2 (R00670, EC 4.1.1.17). Catalysed by ornithine decarboxylase: B1H58_10815.
* Putrescine => N-Acetylputrescine. Acetyl-CoA + Putrescine <=> CoA + N-Acetylputrescine (R01154, EC 2.3.1.57). Catalysed by diamine N-acetyltransferase: B1H58_12055.
* Creatinine => N-Methylhydantoin. Creatinine + H2O <=> N-Methylhydantoin + Ammonia (R02922, EC 3.5.4.21). Catalysed by cytosine/creatinine deaminase: B1H58_05855.
* L-Glutamate 5-semialdehyde => L-Glutamate. L-Glutamate 5-semialdehyde + NAD+ + H2O <=> L-Glutamate + NADH + H+ (R00245, EC 1.2.1.88). Catalysed by RHH-type transcriptional regulator, proline utilization regulon repressor / proline dehydrogenase / delta 1-pyrroline-5-carboxylate dehydrogenase: putA.
* (S)-1-Pyrroline-5-carboxylate => L-Glutamate. (S)-1-Pyrroline-5-carboxylate + NAD+ + 2 H2O <=> L-Glutamate + NADH + H+ (R00707, EC 1.2.1.88). Catalysed by RHH-type transcriptional regulator, proline utilization regulon repressor / proline dehydrogenase / delta 1-pyrroline-5-carboxylate dehydrogenase: putA.
* L-1-Pyrroline-3-hydroxy-5-carboxylate => Hydroxyproline. Hydroxyproline + NAD+ <=> L-1-Pyrroline-3-hydroxy-5-carboxylate + NADH + H+ (R03291, EC 1.5.1.2). Catalysed by pyrroline-5-carboxylate reductase: B1H58_02120.
* L-1-Pyrroline-3-hydroxy-5-carboxylate => Hydroxyproline. Hydroxyproline + NADP+ <=> L-1-Pyrroline-3-hydroxy-5-carboxylate + NADPH + H+ (R03293, EC 1.5.1.2). Catalysed by pyrroline-5-carboxylate reductase: B1H58_02120.
* L-4-Hydroxyglutamate semialdehyde => L-erythro-4-Hydroxyglutamate. L-erythro-4-Hydroxyglutamate + NADH + H+ <=> L-4-Hydroxyglutamate semialdehyde + NAD+ + H2O (R05051, EC 1.2.1.88). Catalysed by RHH-type transcriptional regulator, proline utilization regulon repressor / proline dehydrogenase / delta 1-pyrroline-5-carboxylate dehydrogenase: putA.
* L-erythro-4-Hydroxyglutamate => (4R)-4-Hydroxy-2-oxoglutarate. L-erythro-4-Hydroxyglutamate + 2-Oxoglutarate <=> (4R)-4-Hydroxy-2-oxoglutarate + L-Glutamate (R05052, EC 2.6.1.1). Catalysed by aspartate aminotransferase: B1H58_00110.
* L-1-Pyrroline-3-hydroxy-5-carboxylate => L-erythro-4-Hydroxyglutamate. L-1-Pyrroline-3-hydroxy-5-carboxylate + NAD+ + 2 H2O <=> L-erythro-4-Hydroxyglutamate + NADH + H+ (R04444, EC 1.2.1.88). Catalysed by RHH-type transcriptional regulator, proline utilization regulon repressor / proline dehydrogenase / delta 1-pyrroline-5-carboxylate dehydrogenase: putA.
* L-1-Pyrroline-3-hydroxy-5-carboxylate => L-erythro-4-Hydroxyglutamate. L-1-Pyrroline-3-hydroxy-5-carboxylate + NADP+ + 2 H2O <=> L-erythro-4-Hydroxyglutamate + NADPH + H+ (R04445, EC 1.2.1.88). Catalysed by RHH-type transcriptional regulator, proline utilization regulon repressor / proline dehydrogenase / delta 1-pyrroline-5-carboxylate dehydrogenase: putA.

Modules complete in this genome:
* Polyamine biosynthesis, arginine => agmatine => putrescine => spermidine (M00133)
* Proline biosynthesis, glutamate => proline (M00015)
* Arginine succinyltransferase pathway, arginine => glutamate (M00879)
* Proline degradation, proline => glutamate (M00970)
